Organism: Glycine max
Source: MapMan bin assignment (MapMan store resource 533)

Genes assigned to this bin (3):
- LOC100781242 (condensin-2 complex subunit D3)
- LOC100793666 (condensin-2 complex subunit D3)
- glyma.04g105600

MapMan bin: Cell division > cell cycle organisation > chromatin condensation > condensin I/II complex > condensin-II-specific components > component CAP-D2B
Identifier: 13.2.2.1.4.1
Parent bin: Cell division > cell cycle organisation > chromatin condensation > condensin I/II complex > condensin-II-specific components
